Pathway: Bacterial secretion system - Shewanella litorisediminis
KEGG pathway slit03070
Organism: Shewanella litorisediminis (Prokaryotes > Bacteria > other Gammaproteobacteria > Shewanella)
Derived from the reference map by orthology, which does not show that the pathway is active here.
Class: Environmental Information Processing > Membrane transport

[Genes]
tolC (JQC75_15675): outer membrane channel protein TolC [K12340]
gspD (JQC75_00760): type II secretion system secretin GspD [K02453]
gspC (JQC75_00755): type II secretion system protein GspC [K02452]
gspF (JQC75_00770): type II secretion system inner membrane protein GspF [K02455]
gspG (JQC75_00775): type II secretion system major pseudopilin GspG [K02456]
gspH (JQC75_00780): type II secretion system minor pseudopilin GspH [K02457]
gspI (JQC75_00785): type II secretion system minor pseudopilin GspI [K02458]
gspJ (JQC75_00790): type II secretion system minor pseudopilin GspJ [K02459]
gspK (JQC75_00795): type II secretion system minor pseudopilin GspK [K02460]
gspL (JQC75_00800): type II secretion system protein GspL [K02461]
JQC75_00805: type II secretion system protein M [K02462]
gspE (JQC75_00765): type II secretion system ATPase GspE [K02454; EC 7.4.2.8]
secD (JQC75_11225): protein translocase subunit SecD [K03072]
secD (JQC75_12965): protein translocase subunit SecD [K03072]
secF (JQC75_11220): protein translocase subunit SecF [K03074]
secF (JQC75_12960): protein translocase subunit SecF [K03074]
secE (JQC75_00950): preprotein translocase subunit SecE [K03073]
secG (JQC75_04575): preprotein translocase subunit SecG [K03075]
secY (JQC75_01115): preprotein translocase subunit SecY [K03076]
yajC (JQC75_11230): preprotein translocase subunit YajC [K03210]
yidC (JQC75_18855): membrane protein insertase YidC [K03217]
secA (JQC75_01710): preprotein translocase subunit SecA [K03070; EC 7.4.2.8]
ftsY (JQC75_17830): signal recognition particle-docking protein FtsY [K03110]
secB (JQC75_00275): protein-export chaperone SecB [K03071]
ffh (JQC75_04210): signal recognition particle protein [K03106; EC 3.6.5.4]
tatA (JQC75_16405): Sec-independent protein translocase subunit TatA [K03116]
tatB (JQC75_16410): Sec-independent protein translocase subunit TatB [K03117]
tatC (JQC75_16415): twin-arginine translocase subunit TatC [K03118]
JQC75_03390: type VI secretion system tube protein Hcp [K11903]
